Purine salvage in Candidatus Electrothrix communis

Genome GCA_030644725.1 (Thermodesulfobacteriota); 2 of 5 orthologous groups present.

- XapA, Purine nucleoside phosphorylase (COG0005; EC 2.4.2.1): QTN59_01020 (WLE97421.1, 277 aa)
  (1) a purine D-ribonucleoside + phosphate = a purine nucleobase + alpha-D-ribose 1-phosphate. (2) a purine 2'-deoxy-D-ribonucleoside + phosphate = a purine nucleobase + 2-deoxy-alpha-D-ribose 1-phosphate
- HptA, Hypoxanthine-guanine phosphoribosyltransferase (COG0634; EC 2.4.2.8): QTN59_09335 (WLE99025.1, 173 aa)
  IMP + diphosphate = hypoxanthine + 5-phospho-alpha-D-ribose 1-diphosphate
Not found in this genome: DeoD (COG0813), Apt (COG0503), Hpt1 (COG2236)
